# Basal transcription factors - Thermosphaera aggregans
KEGG pathway tag03022
Organism: Thermosphaera aggregans (Prokaryotes > Archaea > Thermoproteota > Thermosphaera)
The steps and any description are KEGG's general ones. This genome's genes are matched to them by orthology.
Class: Genetic Information Processing > Transcription

## Genes
  Tagg_0149: Zinc finger TFIIB-type domain protein [K03124]
  Tagg_1169: Transcription initiation factor IIB (TFIIB) [K03124]
  Tagg_0216: TATA binding protein of transcription factor TFIID [K03120]
  Tagg_1291: Transcription factor TFIIE, alpha subunit [K03136]
